Chromatin organisation > post-translational histone modification > histone lysine methylation > JmjC group histone demethylase activities > histone demethylase (PKDM12)
Elaeis guineensis, MapMan bin assignment (PLAZA 5.0)

Identifier: 12.3.3.8.8
Parent bin: Chromatin organisation > post-translational histone modification > histone lysine methylation > JmjC group histone demethylase activities

Genes assigned to this bin (1):
- p5.00_sc00037_p0145
